Pathway: Phosphonate and phosphinate metabolism - Serinus canaria (common canary)
KEGG pathway scan00440
Organism: Serinus canaria (common canary) (Eukaryotes > Animals > Birds > Passeriformes)
Genes are placed on KEGG's reference pathway by orthology. The organism may not use every step.
Class: Metabolism > Metabolism of other amino acids

Natural products containing carbon-phosphorous bonds, so-called C-P compounds, are derivatives of phosphonate and phosphinate with substitution of alkyl group for hydrogen of phosphorus-hydrogen bonds. C-P compounds have been found in many organisms, but only protists and bacteria, mostly Actinobacteria, have biosynthetic capacity. A common reaction in the biosynthetic pathway is C-P bond forming reaction from phosphoenolpyruvate (PEP) to phosphonopyruvate (PnPy) catalyzed by PEP phosphomutase. 2-Aminoethylphosphonate (AEP) is the most abundant C-P compound in the natural world. AEP derivatives include phosphonoprotein, phosphonoglycan, and phosphonolipid. Other known C-P compounds are bioactive substances used in medicine (antibiotics) and agriculture (herbicide) such as fosfomycin, FR-33289, rhizocticin, and bialaphos.

Reactions
* 2-Aminoethylphosphonate => CMP-2-aminoethylphosphonate. CTP + 2-Aminoethylphosphonate <=> Diphosphate + CMP-2-aminoethylphosphonate (R04247, EC 2.7.7.14). Catalysed by ethanolamine-phosphate cytidylyltransferase: PCYT2 (103819731).
* CMP-2-aminoethylphosphonate => Diacylglyceryl-2-aminoethylphosphonate. CMP-2-aminoethylphosphonate + 1,2-Diacyl-sn-glycerol <=> CMP + Diacylglyceryl-2-aminoethylphosphonate (R04920, EC 2.7.8.1). Catalysed by ethanolaminephosphotransferase: SELENOI (103824560), 103827344; choline/ethanolamine phosphotransferase: CEPT1 (103822374).
* N-Trimethyl-2-aminoethylphosphonate => CMP-N-trimethyl-2-aminoethylphosphonate. CTP + N-Trimethyl-2-aminoethylphosphonate <=> Diphosphate + CMP-N-trimethyl-2-aminoethylphosphonate (R02590, EC 2.7.7.15). Catalysed by choline-phosphate cytidylyltransferase: PCYT1A (103815374), PCYT1B (103815926).
* CMP-N-trimethyl-2-aminoethylphosphonate => Diacylglyceryl-N-trimethyl-2-aminoethylphosphonate. CMP-N-trimethyl-2-aminoethylphosphonate + 1,2-Diacyl-sn-glycerol <=> CMP + Diacylglyceryl-N-trimethyl-2-aminoethylphosphonate (R04922, EC 2.7.8.2). Catalysed by diacylglycerol cholinephosphotransferase: CHPT1 (103819647); choline/ethanolamine phosphotransferase: CEPT1.

Compounds on the reference map, across all species
Pyruvate; Acetate; Glycine; Formate; Phosphoenolpyruvate; Acetaldehyde; D-Ribose 5-phosphate; D-Ribose 1,5-bisphosphate; Methane; 3-Phosphonopyruvate; Phosphonoacetaldehyde; 2-Aminoethylphosphonate; L-Phosphinothricin; 2-Amino-3-phosphonopropanoate; CMP-2-aminoethylphosphonate; CMP-N-trimethyl-2-aminoethylphosphonate; Diacylglyceryl-2-aminoethylphosphonate; Diacylglyceryl-N-trimethyl-2-aminoethylphosphonate; Lipophosphonoglycan; (2-Amino-1-hydroxyethyl)phosphonate; N-Monomethyl-2-aminoethylphosphonate; N-Dimethyl-2-aminoethylphosphonate; Ceramide 2-aminoethylphosphonate; Phosphonoacetate; Ciliatocholate; 1-Carboxyvinyl carboxyphosphonate; 3-(Hydrohydroxyphosphoryl)pyruvate; 2-Hydroxyethylphosphonate; Hydroxymethylphosphonate; Phosphonoformate; Bialaphos; N-Trimethyl-2-aminoethylphosphonate; Rhizocticin B; 2-Oxo-4-phosphonobutanoate; FR 900098; Formylphosphonate; Rhizocticin A; Phosphonoformyl-CMP; 2-Phosphinomethylmalate; Deamino-alpha-keto-demethylphosphinothricin; N-Acetyldemethylphosphinothricin; N-Acetyldemethylphosphinothricin tripeptide; N-Acetylbialaphos; N-Acetylphosphinothricin; Rhizocticin C; Rhizocticin D; Demethylphosphinothricin; Methylphosphonate; alpha-D-Ribose 1-methylphosphonate 5-triphosphate; alpha-D-Ribose 1-methylphosphonate 5-phosphate; alpha-D-Ribose 1,2-cyclic phosphate 5-phosphate; D-Ribose 2,5-bisphosphate; 3-Phosphinomethylmalate; 2-Acetamidoethylphosphonate; N-Ethylacetamide; (R)-2-(Phosphonomethyl)malate; (1R)-(2-Amino-1-hydroxyethyl)phosphonate

Related pathways
* Glycolysis / Gluconeogenesis; Pentose phosphate pathway; Glycine, serine and threonine metabolism
